# Carbon fixation in photosynthetic organisms - Cereibacter azotoformans
KEGG pathway cazt00710
Organism: Cereibacter azotoformans (Prokaryotes > Bacteria > Alphaproteobacteria > Cereibacter)
Projected from a reference pathway through KEGG orthologs, so not all of it need apply to this organism.
Class: Metabolism > Energy metabolism

## Reductive pentose phosphate cycle (Calvin cycle) (module M00165, complete in this genome)
(1) CO2 + D-Ribulose 1,5-bisphosphate => 3-Phospho-D-glycerate. D-Ribulose 1,5-bisphosphate + CO2 + H2O <=> 2 3-Phospho-D-glycerate (R00024, EC 4.1.1.39). Catalysed by ribulose-bisphosphate carboxylase large chain: LV780_14480, LV780_19645, LV780_19810; ribulose-bisphosphate carboxylase small chain: LV780_14485, LV780_19650.
(2) 3-Phospho-D-glycerate => 3-Phospho-D-glyceroyl phosphate. ATP + 3-Phospho-D-glycerate <=> ADP + 3-Phospho-D-glyceroyl phosphate (R01512, EC 2.7.2.3). Catalysed by phosphoglycerate kinase: LV780_05125.
(3) 3-Phospho-D-glyceroyl phosphate => D-Glyceraldehyde 3-phosphate. D-Glyceraldehyde 3-phosphate + Orthophosphate + NAD+ <=> 3-Phospho-D-glyceroyl phosphate + NADH + H+ (R01061, EC 1.2.1.12). Catalysed by glyceraldehyde 3-phosphate dehydrogenase (phosphorylating): gap (LV780_06245), gap (LV780_19800).
(4) D-Glyceraldehyde 3-phosphate <=> Glycerone phosphate (R01015, EC 5.3.1.1). Catalysed by triosephosphate isomerase (TIM): tpiA (LV780_01505).
(5) D-Glyceraldehyde 3-phosphate + Glycerone phosphate => D-Fructose 1,6-bisphosphate. D-Fructose 1,6-bisphosphate <=> Glycerone phosphate + D-Glyceraldehyde 3-phosphate (R01068, EC 4.1.2.13). Catalysed by fructose-bisphosphate aldolase, class II: fba (LV780_14475), fba (LV780_19805); fructose-bisphosphate aldolase, class I: LV780_05120.
(6) D-Fructose 1,6-bisphosphate => D-Fructose 6-phosphate. D-Fructose 1,6-bisphosphate + H2O <=> D-Fructose 6-phosphate + Orthophosphate (R00762, EC 3.1.3.11). Catalysed by fructose-1,6-bisphosphatase I: LV780_14465, LV780_19785; fructose-1,6-bisphosphatase II / sedoheptulose-1,7-bisphosphatase: glpX (LV780_03445).
(7) D-Fructose 6-phosphate + D-Glyceraldehyde 3-phosphate <=> D-Erythrose 4-phosphate + D-Xylulose 5-phosphate (R01067, EC 2.2.1.1). Catalysed by transketolase: tkt (LV780_03810), tkt (LV780_19795).
(8) D-Erythrose 4-phosphate + Glycerone phosphate => Sedoheptulose 1,7-bisphosphate. Sedoheptulose 1,7-bisphosphate <=> Glycerone phosphate + D-Erythrose 4-phosphate (R01829, EC 4.1.2.13). Catalysed by fructose-bisphosphate aldolase, class II: fba; fructose-bisphosphate aldolase, class I: LV780_05120.
(9) From the product of step 7: D-Erythrose 4-phosphate + D-Fructose 6-phosphate => Sedoheptulose 7-phosphate + D-Glyceraldehyde 3-phosphate. Sedoheptulose 7-phosphate + D-Glyceraldehyde 3-phosphate <=> D-Erythrose 4-phosphate + D-Fructose 6-phosphate (R08575, EC 2.2.1.2). Catalysed by transaldolase: fsa (LV780_05760).
(10) From the product of step 8: Sedoheptulose 1,7-bisphosphate => Sedoheptulose 7-phosphate. Sedoheptulose 1,7-bisphosphate + H2O <=> Sedoheptulose 7-phosphate + Orthophosphate (R01845, EC 3.1.3.11, 3.1.3.37). Catalysed by fructose-1,6-bisphosphatase II / sedoheptulose-1,7-bisphosphatase: glpX.
(11) Sedoheptulose 7-phosphate + D-Glyceraldehyde 3-phosphate <=> D-Ribose 5-phosphate + D-Xylulose 5-phosphate (R01641, EC 2.2.1.1). Catalysed by transketolase: tkt.
(12) D-Ribose 5-phosphate <=> D-Ribulose 5-phosphate (R01056, EC 5.3.1.6). Catalysed by ribose 5-phosphate isomerase A: rpiA (LV780_03680).
(13) From the product of step 11: D-Xylulose 5-phosphate => D-Ribulose 5-phosphate. D-Ribulose 5-phosphate <=> D-Xylulose 5-phosphate (R01529, EC 5.1.3.1). Catalysed by ribulose-phosphate 3-epimerase: rpe (LV780_06805).
(14) D-Ribulose 5-phosphate => D-Ribulose 1,5-bisphosphate. ATP + D-Ribulose 5-phosphate <=> ADP + D-Ribulose 1,5-bisphosphate (R01523, EC 2.7.1.19). Catalysed by phosphoribulokinase: LV780_14470, LV780_19790.

## CAM (Crassulacean acid metabolism), light (module M00169, complete in this genome)
(1) (S)-Malate <=> Pyruvate + CO2. (S)-Malate + NADP+ <=> Pyruvate + CO2 + NADPH + H+ (R00216, EC 1.1.1.40). Catalysed by malate dehydrogenase (oxaloacetate-decarboxylating)(NADP+): LV780_01180, LV780_14770.
(2) Pyruvate => Phosphoenolpyruvate. ATP + Pyruvate + Orthophosphate <=> AMP + Phosphoenolpyruvate + Diphosphate (R00206, EC 2.7.9.1). Catalysed by pyruvate, orthophosphate dikinase: LV780_02945.

## Further reactions
- Oxaloacetate => (S)-Malate. (S)-Malate + NAD+ <=> Oxaloacetate + NADH + H+ (R00342, EC 1.1.1.37). Catalysed by malate dehydrogenase: mdh (LV780_00405).
- Oxaloacetate => Phosphoenolpyruvate. ATP + Oxaloacetate <=> ADP + Phosphoenolpyruvate + CO2 (R00341, EC 4.1.1.49). Catalysed by phosphoenolpyruvate carboxykinase (ATP): LV780_11780.

## Modules complete in this genome
- Reductive pentose phosphate cycle (Calvin cycle) (M00165)
- CAM (Crassulacean acid metabolism), light (M00169)
